diphthamide biosynthesis I (archaea)

Organism: Chlamydomonas reinhardtii
Source: ChlamyCyc 9.0 (computationally predicted pathway/genome database)

Reaction steps:
1. S-adenosyl-L-methionine + an L-histidine-[translation elongation factor 2] => a 2-[(3S)-3-amino-3-carboxypropyl]-L-histidine-[translation elongation factor 2] + S-methyl-5'-thioadenosine + H+ (EC 2.5.1.108; RXN-11371)
   enzyme: 2-(3-amino-3-carboxypropyl)histidine synthase, encoded by Cre08.g376150, Cre09.g408500, Cre16.g653850; evidence: computational
2. 3 S-adenosyl-L-methionine + a 2-[(3S)-3-amino-3-carboxypropyl]-L-histidine-[translation elongation factor 2] => a diphthine-[translation elongation factor 2] + 3 S-adenosyl-L-homocysteine + 3 H+ (EC 2.1.1.98; RXN-14326)
   no enzyme is linked to this step in the database
3. a diphthine-[translation elongation factor 2] + ammonium + ATP => H+ + a diphthamide-[translation elongation factor 2] + AMP + diphosphate (EC 6.3.1.14; DIPHTINE--AMMONIA-LIGASE-RXN)
   enzyme: diphthine—ammonia ligase, encoded by Cre01.g033091; evidence: computational

Genes (4): Cre08.g376150, Cre09.g408500, Cre16.g653850, Cre01.g033091

Identifier: PWY-6482
Pathway class: Modification of Amino Acid Within Proteins
Evidence: computational

Summary:
Supporting evidence for this pathway in Chlamydomonas reinhardtii: This pathway is on the list of Accept-If-Predicted Pathways (AIPP) generated for the COMET project, which includes pathways that are present widely throughout the plant kingdom. The AIPP list contains pathways that are automatically accepted if they are predicted for any plant species database. However, AIPP pathways are not automatically imported into databases if they are not predicted by the Pathologic program.

Summary from MetaCyc:

Diphthamide is a unique posttranslationally modified histidine residue found only in translation elongation factor 2 (eEF-2). This factor is found in archaebacteria and in all eukaryotes, but not in eubacteria, and is conserved from archaebacteria to humans. The role of diphthamide is still not understood. Mutants defective in its biosynthesis are viable in yeast, but mutant mice are retarded in growth and development, and almost always die before birth [PMID 16648478, 18765564]. A potential role of diphthamide may be to protect ribosomes fom ribosome-inactivating proteins (such as ricin), which are widely distributed in nature [PMID 18460012].

The conversion of L-histidine to Diphthamide is a complex process. It starts by the transfer of a 3-amino-3-carboxypropyl moiety from S-adenosyl-L-methionine. Four different genes of Saccharomyces cerevisiae have been shown to be required for this step. Three of these genes, G-11954, G-11955 and G-11956, are believed to form a 2-(3-amino-3-carboxypropyl)histidine synthase complex [PMID 8406038, 15485916]. The fourth gene, G3O-31725, is similar to DnaJ-type chaperones, and is assumed to be responsible for the proper folding of one or more of the other DPH proteins [PMID 15485916].

The next step, catalyzed by the G-11958-encoded diphthine synthase, is the transfer of three methyl groups, donated by three molecules of S-adenosyl-L-methionine, to form a diphtine residue [PMID 1508200]. The last step is the amidation of diphtine to diphthamide, catalyzed by the G-15503-encoded diphthine—ammonia ligase [PMID 23169644].

Diphthamide serves as the target for two important bacterial toxins - the diphtheria toxin (DT) and the Pseudomonas endotoxin A. Both toxins catalyze the transfer of ADP-D-ribose from NAD+ to a diphthamide-[translation elongation factor 2] on eEF-2, inactivating it and halting cellular protein synthesis, causing cell death [PMID 15485916]. By targeting this unique modified amino acid which does not exist in bacteria, these pathogens are able to shut down the eukaryotic protein synthesis machinery without jeopardizing their own system.
